Organism: Hyunsoonleella flava. Proteins placed by automatic annotation (unreviewed entries).

Sub-pathway: D-glyceraldehyde 3-phosphate and glycerone phosphate from D-glucose
Step 2 of 4: glucose-6-phosphate isomerase (EC 5.3.1.9). Genes: pgi (EYD45_09655, A0A4Q9FG73)
  alpha-D-glucose 6-phosphate = beta-D-fructose 6-phosphate [RHEA:11816]
Step 3 of 4: 6-phosphofructokinase (EC 2.7.1.11). Genes: pfkA (EYD45_02845, A0A4Q9FI96)
  beta-D-fructose 6-phosphate + ATP = beta-D-fructose 1,6-bisphosphate + ADP + H(+) [RHEA:16109]
Step 4 of 4: fructose-bisphosphate aldolase (EC 4.1.2.13). Genes: fbaA (EYD45_04115, A0A4Q9FGU4)
  beta-D-fructose 1,6-bisphosphate = D-glyceraldehyde 3-phosphate + dihydroxyacetone phosphate [RHEA:14729]

Sub-pathway: D-glyceraldehyde 3-phosphate from glycerone phosphate
Step 1 of 1: triose-phosphate isomerase (EC 5.3.1.1). Genes: tpiA (EYD45_14260, A0A4Q9FH63)
  D-glyceraldehyde 3-phosphate = dihydroxyacetone phosphate [RHEA:18585]

Sub-pathway: pyruvate from D-glyceraldehyde 3-phosphate
Step 2 of 5: phosphoglycerate kinase (EC 2.7.2.3). Genes: pgk (EYD45_14785, A0A4V2J9T9)
  (2R)-3-phosphoglycerate + ATP = (2R)-3-phospho-glyceroyl phosphate + ADP [RHEA:14801]
Step 3 of 5: phosphoglycerate mutase (2,3-diphosphoglycerate-dependent) (EC 5.4.2.11); phosphoglycerate mutase (2,3-diphosphoglycerate-independent) (EC 5.4.2.12). Genes: gpmI (EYD45_04375, A0A4Q9FGY5)
  (2R)-2-phosphoglycerate = (2R)-3-phosphoglycerate [RHEA:15901]
Step 4 of 5: phosphopyruvate hydratase (EC 4.2.1.11). Genes: eno (EYD45_13415, A0A4Q9FBK9)
  (2R)-2-phosphoglycerate = phosphoenolpyruvate + H2O [RHEA:10164]
Step 5 of 5: pyruvate kinase (EC 2.7.1.40). Genes: pyk (EYD45_12205, A0A4Q9FIC8)
  pyruvate + ATP = phosphoenolpyruvate + ADP + H(+) [RHEA:18157]

Pathway: glycolysis (carbohydrate degradation) in Hyunsoonleella flava.
